Protein lipoylation via endogenous pathway in Brevibacterium ravenspurgense

Class: Protein modification. Proteins placed by automatic annotation (unreviewed entries).

Sub-pathway: protein N(6)-(lipoyl)lysine from octanoyl-[acyl-carrier-protein]
Step 1 of 2: lipoyl(octanoyl) transferase (EC 2.3.1.181). Genes: lipB (Bravens_01294, A0A150H830)
  octanoyl-[ACP] + L-lysyl-[protein] = N(6)-octanoyl-L-lysyl-[protein] + holo-[ACP] + H(+) [RHEA:17665]
Step 2 of 2: lipoyl synthase (EC 2.8.1.8). Genes: lipA (Bravens_01295, A0A150H826)
  [[Fe-S] cluster scaffold protein carrying a second [4Fe-4S](2+) cluster] + N(6)-octanoyl-L-lysyl-[protein] + 2 oxidized [2Fe-2S]-[ferredoxin] + 2 S-adenosyl-L-methionine + 4 H(+) = [[Fe-S] cluster scaffold protein] + N(6)-[(R)-dihydrolipoyl]-L-lysyl-[protein] + 4 Fe(3+) + 2 hydrogen sulfide + 2 5'-deoxyadenosine + 2 L-methionine + 2 reduced [2Fe-2S]-[ferredoxin] [RHEA:16585]
